Organism: Ureibacillus thermosphaericus A1, genome GCF_002370195.2 (Bacilli); 9 of 27 orthologous groups of one pathway present.

- GspE, Type II secretion system/type IV pilus assembly ATPase GspE/PulE/PilB (COG2804): UtA1_RS08765 (WP_096550732.1, 555 aa), UtA1_RS10450 (WP_096550947.1, 343 aa)
- GspF, Type II secretion system/type IV pilus membrane platform protein GspF/PulF/PilC (COG1459): UtA1_RS08775 (WP_096550734.1, 402 aa), UtA1_RS10455 (WP_016837715.1, 355 aa)
- GspL, Type II secretion system/type IV pilus alignment protein GspL/PulL/PilM (COG4972): UtA1_RS08785 (WP_096550736.1, 329 aa)
- GspM, Type II secretion system/type IV pilus alignment protein GspM/PulM/PilN (COG3166): UtA1_RS08790 (WP_096550737.1, 195 aa)
- GspO, Type II secretion system/type IV prepilin peptidase GspO/PulO/PilD (COG1989): UtA1_RS08800 (WP_096550739.1, 251 aa)
- GspO, Type II secretion system/type IV prepilin peptidase GspO/PulO/PilD (COG2165): UtA1_RS08745 (WP_096550728.1, 148 aa), UtA1_RS10465 (WP_016837719.1, 141 aa)
- PilO, Type II secretion system/type IV pilus alignment protein PilO (COG3167): UtA1_RS08795 (WP_096550738.1, 229 aa)
- PilE, Type IV pilus minor pilin/pseudopilin PilE (COG4968): UtA1_RS08780 (WP_096550735.1, 156 aa)
- PilT, Type IV pilus retraction ATPase PilT/PilU (COG2805): UtA1_RS08770 (WP_096550733.1, 347 aa)
Not found in this genome: EpsS (COG6003), FimT (COG4970), GspC (COG3031), GspD (COG1450), GspN (COG6001), GspS (COG6002), ComE (COG4796), PulJ (COG4795), FimV (COG3170), PilA (COG4969), PilF (COG3063), PilJ (COG6004), PilV (COG4967), PilW (COG4966), PilX (COG4726), PilY1 (COG3419), PilX2 (COG6006), PilY2 (COG6005)

Pathway or system: Type II secretion/Type IV pili.
